Organism: Halorubrum xinjiangense. Proteins placed by automatic annotation (unreviewed entries).

Sub-pathway: L-tryptophan from chorismate
Step 1 of 5: anthranilate synthase (EC 4.1.3.27). Genes: SAMN04488067_101264 (A0A1G7H8H7), trpE (SAMN04488067_106156, A0A1G7MP92)
  chorismate + L-glutamine = anthranilate + pyruvate + L-glutamate + H(+) [RHEA:21732]
Step 2 of 5: anthranilate phosphoribosyltransferase (EC 2.4.2.18). Genes: trpD (SAMN04488067_106154, A0A1G7MP38)
  N-(5-phospho-beta-D-ribosyl)anthranilate + diphosphate = 5-phospho-alpha-D-ribose 1-diphosphate + anthranilate [RHEA:11768]
Step 3 of 5: phosphoribosylanthranilate isomerase (EC 5.3.1.24). Genes: trpF (SAMN04488067_106155, A0A1G7MNT9)
  N-(5-phospho-beta-D-ribosyl)anthranilate = 1-(2-carboxyphenylamino)-1-deoxy-D-ribulose 5-phosphate [RHEA:21540]
Step 4 of 5: indole-3-glycerol-phosphate synthase (EC 4.1.1.48). Genes: trpC (SAMN04488067_103126, A0A1G7JY07)
  1-(2-carboxyphenylamino)-1-deoxy-D-ribulose 5-phosphate + H(+) = (1S,2R)-1-C-(indol-3-yl)glycerol 3-phosphate + CO2 + H2O [RHEA:23476]
Step 5 of 5: tryptophan synthase (EC 4.2.1.20). Genes: trpA (SAMN04488067_103124, A0A1G7JXW0), trpB (SAMN04488067_103125, A0A1G7JZ20)
  (1S,2R)-1-C-(indol-3-yl)glycerol 3-phosphate + L-serine = D-glyceraldehyde 3-phosphate + L-tryptophan + H2O [RHEA:10532]

Not placed at a step:
Member: isochorismate synthase (EC 5.4.4.2). Genes: SAMN04488067_11435 (A0A1G7R7R4)
  chorismate = isochorismate [RHEA:18985]

Pathway: L-tryptophan biosynthesis (amino-acid biosynthesis) in Halorubrum xinjiangense.
